A KEGG organism pathway
Organism: Pipistrellus kuhlii (Kuhl's pipistrelle) (Eukaryotes > Animals > Mammals > Chiroptera)
Genes are placed on KEGG's reference pathway by orthology. The organism may not use every step.

## Interactions and regulation (reference wiring, genes placed by orthology)
  Key: -> activation, -| inhibition, => induced expression, =| repressed expression, --- binding, -+- dissociation, ..> indirect effect, -/- lost interaction, ... state change.
  D-Fructose -> PIK3R1 group (PIK3R1, PIK3R2, PIK3CB, PIK3CA, PIK3CD, 118722550 [PIK3R1_2_3])
  PIK3R1 group -> Phosphatidylinositol-3,4,5-trisphosphate
  Phosphatidylinositol-3,4,5-trisphosphate -> AKT2/AKT1/AKT3
  AKT2/AKT1/AKT3 -> 118731949 [SLC2A5] (indirect effect)
  the complex of TAS1R2 + TAS1R3 -> GNAT3
  GNAT3 -> PLCB3 group (PLCB3, PLCB4, PLCB1, PLCB2)
  PLCB3 group -> Diacylglycerol
  Diacylglycerol -> PRKCB
  PRKCB -> SLC2A2 (indirect effect)

## Genes
  HK3 (118711850): hexokinase-3 isoform X1 [K00844; EC 2.7.1.1]
  HK2 (118717581): hexokinase-2 isoform X1 [K00844; EC 2.7.1.1]
  HKDC1 (118719161): hexokinase HKDC1 isoform X1 [K00844; EC 2.7.1.1]
  HK1 (118719162): hexokinase-1 isoform X1 [K00844; EC 2.7.1.1]
  PIK3CB (118715291): phosphatidylinositol 4,5-bisphosphate 3-kinase catalytic subunit beta isoform isoform X1 [K00922; EC 2.7.1.153]
  PIK3CA (118722506): phosphatidylinositol 4,5-bisphosphate 3-kinase catalytic subunit alpha isoform isoform X1 [K00922; EC 2.7.1.153]
  PIK3CD (118731984): phosphatidylinositol 4,5-bisphosphate 3-kinase catalytic subunit delta isoform isoform X1 [K00922; EC 2.7.1.153]
  G6PC2 (118709765): glucose-6-phosphatase 2 isoform X1 [K01084; EC 3.1.3.9]
  G6PC3 (118726338): glucose-6-phosphatase 3 isoform X1 [K01084; EC 3.1.3.9]
  G6PC1 (118726435): glucose-6-phosphatase isoform X1 [K01084; EC 3.1.3.9]
  118727173: pancreatic alpha-amylase [K01176; EC 3.2.1.1]
  SI (118723506): sucrase-isomaltase, intestinal [K01203; EC 3.2.1.48, 3.2.1.10]
  LCT (118709739): lactase-phlorizin hydrolase [K01229; EC 3.2.1.108, 3.2.1.62]
  FXYD2 (118713296): sodium/potassium-transporting ATPase subunit gamma isoform X1 [K01538]
  ATP1A3 (118702301): sodium/potassium-transporting ATPase subunit alpha-3 isoform X1 [K01539; EC 7.2.2.13]
  ATP1A2 (118721573): sodium/potassium-transporting ATPase subunit alpha-2 [K01539; EC 7.2.2.13]
  118721574: sodium/potassium-transporting ATPase subunit alpha-4 [K01539; EC 7.2.2.13]
  ATP1A1 (118727140): sodium/potassium-transporting ATPase subunit alpha-1 isoform X1 [K01539; EC 7.2.2.13]
  ATP1B3 (118715268): sodium/potassium-transporting ATPase subunit beta-3 isoform X1 [K01540]
  ATP1B1 (118721767): sodium/potassium-transporting ATPase subunit beta-1 [K01540]
  ATP1B4 (118722160): protein ATP1B4 isoform X1 [K01540]
  ATP1B2 (118726804): sodium/potassium-transporting ATPase subunit beta-2 [K01540]
  118729081: LOW QUALITY PROTEIN: sodium/potassium-transporting ATPase subunit beta-3-like [K01540]
  PIK3R1 (118703803): phosphatidylinositol 3-kinase regulatory subunit alpha isoform X1 [K02649]
  118722550: phosphatidylinositol 3-kinase regulatory subunit gamma [K02649]
  PIK3R2 (118725879): phosphatidylinositol 3-kinase regulatory subunit beta isoform X1 [K02649]
  AKT2 (118702383): RAC-beta serine/threonine-protein kinase [K04456; EC 2.7.11.1]
  AKT1 (118714856): RAC-alpha serine/threonine-protein kinase isoform X1 [K04456; EC 2.7.11.1]
  AKT3 (118727672): RAC-gamma serine/threonine-protein kinase isoform X1 [K04456; EC 2.7.11.1]
  TAS1R2 (118722461): taste receptor type 1 member 2 [K04625]
  TAS1R3 (118732006): taste receptor type 1 member 3 [K04626]
  CACNA1D (118715119): voltage-dependent L-type calcium channel subunit alpha-1D isoform X1 [K04851]
  PLCB3 (118707269): 1-phosphatidylinositol 4,5-bisphosphate phosphodiesterase beta-3 isoform X1 [K05858; EC 3.1.4.11]
  PLCB4 (118707553): 1-phosphatidylinositol 4,5-bisphosphate phosphodiesterase beta-4 isoform X1 [K05858; EC 3.1.4.11]
  PLCB1 (118708478): 1-phosphatidylinositol 4,5-bisphosphate phosphodiesterase beta-1 isoform X1 [K05858; EC 3.1.4.11]
  PLCB2 (118723641): 1-phosphatidylinositol 4,5-bisphosphate phosphodiesterase beta-2 isoform X1 [K05858; EC 3.1.4.11]
  SLC2A2 (118723607): MFS transporter, SP family, solute carrier family 2 (facilitated glucose transporter), member 2 [K07593]
  118731949: MFS transporter, SP family, solute carrier family 2 (facilitated glucose/fructose transporter), member 5 [K08143]
  SLC37A4 (118710586): MFS transporter, OPA family, solute carrier family 37 (glycerol-6-phosphate transporter), member 4 [K08171]
  MGAM (118714059): maltase-glucoamylase, intestinal isoform X1 [K12047; EC 3.2.1.20, 3.2.1.3]
  SLC5A1 (118725244): sodium/glucose cotransporter 1 isoform X1 [K14158]
  PRKCB (118731558): protein kinase C beta type isoform X1 [K19662; EC 2.7.11.13]
  GNAT3 (118711359): guanine nucleotide-binding protein G(t) subunit alpha 3 [K19729]

This pathway is Carbohydrate digestion and absorption - Pipistrellus kuhlii (Kuhl's pipistrelle).
KEGG pathway pkl04973
Class: Organismal Systems > Digestive system
